Organism: Chara braunii
Source: MapMan bin assignment (PLAZA 5.0)

Genes assigned to this bin (1):
- CBR_g30807

MapMan bin: Cell cycle organisation > DNA replication > elongation > DNA polymerase alpha complex > catalytic component POLA1
Identifier: 13.2.3.1.1
Parent bin: Cell cycle organisation > DNA replication > elongation > DNA polymerase alpha complex
